EMBL GEMs Turneriella parva DSM 21527: Galactose metabolism
Organism: Turneriella parva DSM 21527
3 reactions and 1 gene.
The model file names no subsystems; reactions are grouped by the subsystem or pathway that their identifiers have in BiGG, VMH, KEGG or MetaCyc, so a group may be only a fragment of its pathway.

reaction | equation | compartment | EC | gene rule | PMID
6PGALSZ: 6-phospho-beta-galactosidase | H2O + Lactose-6-phosphate → D-Glucose + D-Galactose 6-phosphate | cytosol | - | WP_014804205.1 | -
GAL6PI: Galactose-6-phosphate isomerase | D-Galactose 6-phosphate ⇌ D-Tagatose 6-phosphate | cytosol | - | - | -
GALT: Galactose 1 phosphate uridylyltransferase | Alpha-D-Galactose 1-phosphate + H+ + UTP ⇌ Diphosphate + UDPgalactose | cytosol | 2.7.7.64 | - | -